Protein biosynthesis > translation elongation > eEF5 poly-P/G elongation factor activity > regulatory eEF5 hypusination > deoxyhypusine synthase
Asparagus officinalis, MapMan bin assignment (PLAZA 5.0)

Identifier: 17.5.3.2.1
Parent bin: Protein biosynthesis > translation elongation > eEF5 poly-P/G elongation factor activity > regulatory eEF5 hypusination

Genes assigned to this bin (1):
- evm.TU.AsparagusV1_03.2874.V1.1
